CDP-diacylglycerol biosynthesis in Potamotrygon motoro

Class: Phospholipid metabolism. Proteins placed by automatic annotation (unreviewed entries).

Sub-pathway: CDP-diacylglycerol from sn-glycerol 3-phosphate
Step 1 of 3: glycerol-3-phosphate 1-O-acyltransferase (EC 2.3.1.15). Genes: GPAM (A0A5J6SCX4)
  sn-glycerol 3-phosphate + an acyl-CoA = a 1-acyl-sn-glycero-3-phosphate + CoA [RHEA:15325]
  sn-glycerol 3-phosphate + hexadecanoyl-CoA = 1-hexadecanoyl-sn-glycero-3-phosphate + CoA [RHEA:35723]
  sn-glycerol 3-phosphate + (9Z)-octadecenoyl-CoA = 1-(9Z-octadecenoyl)-sn-glycero-3-phosphate + CoA [RHEA:37199]
  dodecanoyl-CoA + sn-glycerol 3-phosphate = 1-dodecanoyl-sn-glycerol 3-phosphate + CoA [RHEA:35727]
  (9Z,12Z)-octadecadienoyl-CoA + sn-glycerol 3-phosphate = 1-(9Z,12Z)-octadecadienoyl-sn-glycero-3-phosphate + CoA [RHEA:37203]
  sn-glycerol 3-phosphate + octadecanoyl-CoA = 1-octadecanoyl-sn-glycero-3-phosphate + CoA [RHEA:37195]
  1-acyl-sn-glycero-3-phospho-(1'-sn-glycerol) + an acyl-CoA = a 1,2-diacyl-sn-glycero-3-phospho-(1'-sn-glycerol) + CoA [RHEA:33203]
Step 1 of 3: glycerol-3-phosphate 1-O-acyltransferase (EC 2.3.1.15). Genes: GPAM (A0A5J6SCU9)
  sn-glycerol 3-phosphate + an acyl-CoA = a 1-acyl-sn-glycero-3-phosphate + CoA [RHEA:15325]
  sn-glycerol 3-phosphate + hexadecanoyl-CoA = 1-hexadecanoyl-sn-glycero-3-phosphate + CoA [RHEA:35723]
  sn-glycerol 3-phosphate + (9Z)-octadecenoyl-CoA = 1-(9Z-octadecenoyl)-sn-glycero-3-phosphate + CoA [RHEA:37199]
  (9Z,12Z)-octadecadienoyl-CoA + sn-glycerol 3-phosphate = 1-(9Z,12Z)-octadecadienoyl-sn-glycero-3-phosphate + CoA [RHEA:37203]
  dodecanoyl-CoA + sn-glycerol 3-phosphate = 1-dodecanoyl-sn-glycerol 3-phosphate + CoA [RHEA:35727]
  sn-glycerol 3-phosphate + octadecanoyl-CoA = 1-octadecanoyl-sn-glycero-3-phosphate + CoA [RHEA:37195]
  1-acyl-sn-glycero-3-phospho-(1'-sn-glycerol) + an acyl-CoA = a 1,2-diacyl-sn-glycero-3-phospho-(1'-sn-glycerol) + CoA [RHEA:33203]
Step 3 of 3: phosphatidate cytidylyltransferase (EC 2.7.7.41). Genes: CDS (A0A5J6SHF9)
  a 1,2-diacyl-sn-glycero-3-phosphate + CTP + H(+) = a CDP-1,2-diacyl-sn-glycerol + diphosphate [RHEA:16229]
  1-octadecanoyl-2-(5Z,8Z,11Z,14Z-eicosatetraenoyl)-sn-glycero-3-phosphate + CTP + H(+) = 1-octadecanoyl-2-(5Z,8Z,11Z,14Z-eicosatetraenoyl)-sn-glycero-3-cytidine-5'-diphosphate + diphosphate [RHEA:45648]
  1,2-di-(5Z,8Z,11Z,14Z)-eicosatetraenoyl-sn-glycero-3-phosphate + CTP + H(+) = 1,2-di-(5Z,8Z,11Z,14Z-eicosatetraenoyl)-sn-glycero-3-cytidine-5'-diphosphate + diphosphate [RHEA:45656]
  1-hexadecanoyl-2-(5Z,8Z,11Z,14Z-eicosatetraenoyl)-sn-glycero-3-phosphate + CTP + H(+) = 1-hexadecanoyl-2-(5Z,8Z,11Z,14Z-eicosatetraenoyl)-sn-glycero-3-cytidine-5'-diphosphate + diphosphate [RHEA:45652]
  1-octadecanoyl-2-(9Z,12Z-octadecadienoyl)-sn-glycero-3-phosphate + CTP + H(+) = 1-octadecanoyl-2-(9Z,12Z-octadecadienoyl)-sn-glycero-3-cytidine-5'-diphosphate + diphosphate [RHEA:45660]
  1,2-di-(9Z-octadecenoyl)-sn-glycero-3-phosphate + CTP + H(+) = 1,2-di-(9Z-octadecenoyl)-sn-glycero-3-cytidine-5'-diphosphate + diphosphate [RHEA:45676]
  1,2-di-(9Z,12Z-octadecadienoyl)-sn-glycero-3-phosphate + CTP + H(+) = 1,2-di-(9Z,12Z-octadecadienoyl)-sn-glycero-3-cytidine-5'-diphosphate + diphosphate [RHEA:45672]
  1-octadecanoyl-2-(4Z,7Z,10Z,13Z,16Z,19Z-docosahexaenoyl)-sn-glycero-3-phosphate + CTP + H(+) = 1-octadecanoyl-2-(4Z,7Z,10Z,13Z,16Z,19Z-docosahexaenoyl)-sn-glycero-3-cytidine-5'-diphosphate + diphosphate [RHEA:45668]
  1-octadecanoyl-2-(9Z-octadecenoyl)-sn-glycero-3-phosphate + CTP + H(+) = 1-octadecanoyl-2-(9Z-octadecenoyl)-sn-glycero-3-cytidine-5'-diphosphate + diphosphate [RHEA:45664]
Step 3 of 3: phosphatidate cytidylyltransferase (EC 2.7.7.41). Genes: CDS (A0A5J6SEC0)
  a 1,2-diacyl-sn-glycero-3-phosphate + CTP + H(+) = a CDP-1,2-diacyl-sn-glycerol + diphosphate [RHEA:16229]
  1-octadecanoyl-2-(5Z,8Z,11Z,14Z-eicosatetraenoyl)-sn-glycero-3-phosphate + CTP + H(+) = 1-octadecanoyl-2-(5Z,8Z,11Z,14Z-eicosatetraenoyl)-sn-glycero-3-cytidine-5'-diphosphate + diphosphate [RHEA:45648]
  1,2-di-(5Z,8Z,11Z,14Z)-eicosatetraenoyl-sn-glycero-3-phosphate + CTP + H(+) = 1,2-di-(5Z,8Z,11Z,14Z-eicosatetraenoyl)-sn-glycero-3-cytidine-5'-diphosphate + diphosphate [RHEA:45656]
  1-octadecanoyl-2-(9Z,12Z-octadecadienoyl)-sn-glycero-3-phosphate + CTP + H(+) = 1-octadecanoyl-2-(9Z,12Z-octadecadienoyl)-sn-glycero-3-cytidine-5'-diphosphate + diphosphate [RHEA:45660]
  1,2-di-(9Z,12Z-octadecadienoyl)-sn-glycero-3-phosphate + CTP + H(+) = 1,2-di-(9Z,12Z-octadecadienoyl)-sn-glycero-3-cytidine-5'-diphosphate + diphosphate [RHEA:45672]
  1,2-di-(9Z-octadecenoyl)-sn-glycero-3-phosphate + CTP + H(+) = 1,2-di-(9Z-octadecenoyl)-sn-glycero-3-cytidine-5'-diphosphate + diphosphate [RHEA:45676]
  1-octadecanoyl-2-(4Z,7Z,10Z,13Z,16Z,19Z-docosahexaenoyl)-sn-glycero-3-phosphate + CTP + H(+) = 1-octadecanoyl-2-(4Z,7Z,10Z,13Z,16Z,19Z-docosahexaenoyl)-sn-glycero-3-cytidine-5'-diphosphate + diphosphate [RHEA:45668]
  1-octadecanoyl-2-(9Z-octadecenoyl)-sn-glycero-3-phosphate + CTP + H(+) = 1-octadecanoyl-2-(9Z-octadecenoyl)-sn-glycero-3-cytidine-5'-diphosphate + diphosphate [RHEA:45664]
  1-hexadecanoyl-2-(5Z,8Z,11Z,14Z-eicosatetraenoyl)-sn-glycero-3-phosphate + CTP + H(+) = 1-hexadecanoyl-2-(5Z,8Z,11Z,14Z-eicosatetraenoyl)-sn-glycero-3-cytidine-5'-diphosphate + diphosphate [RHEA:45652]
Step 3 of 3: phosphatidate cytidylyltransferase (EC 2.7.7.41). Genes: CDS (A0A5J6SD41)
  a 1,2-diacyl-sn-glycero-3-phosphate + CTP + H(+) = a CDP-1,2-diacyl-sn-glycerol + diphosphate [RHEA:16229]
  1,2-di-(5Z,8Z,11Z,14Z)-eicosatetraenoyl-sn-glycero-3-phosphate + CTP + H(+) = 1,2-di-(5Z,8Z,11Z,14Z-eicosatetraenoyl)-sn-glycero-3-cytidine-5'-diphosphate + diphosphate [RHEA:45656]
  1-octadecanoyl-2-(9Z-octadecenoyl)-sn-glycero-3-phosphate + CTP + H(+) = 1-octadecanoyl-2-(9Z-octadecenoyl)-sn-glycero-3-cytidine-5'-diphosphate + diphosphate [RHEA:45664]
  1-octadecanoyl-2-(9Z,12Z-octadecadienoyl)-sn-glycero-3-phosphate + CTP + H(+) = 1-octadecanoyl-2-(9Z,12Z-octadecadienoyl)-sn-glycero-3-cytidine-5'-diphosphate + diphosphate [RHEA:45660]
  1-octadecanoyl-2-(5Z,8Z,11Z,14Z-eicosatetraenoyl)-sn-glycero-3-phosphate + CTP + H(+) = 1-octadecanoyl-2-(5Z,8Z,11Z,14Z-eicosatetraenoyl)-sn-glycero-3-cytidine-5'-diphosphate + diphosphate [RHEA:45648]
  1,2-di-(9Z,12Z-octadecadienoyl)-sn-glycero-3-phosphate + CTP + H(+) = 1,2-di-(9Z,12Z-octadecadienoyl)-sn-glycero-3-cytidine-5'-diphosphate + diphosphate [RHEA:45672]
  1-hexadecanoyl-2-(5Z,8Z,11Z,14Z-eicosatetraenoyl)-sn-glycero-3-phosphate + CTP + H(+) = 1-hexadecanoyl-2-(5Z,8Z,11Z,14Z-eicosatetraenoyl)-sn-glycero-3-cytidine-5'-diphosphate + diphosphate [RHEA:45652]
  1-octadecanoyl-2-(4Z,7Z,10Z,13Z,16Z,19Z-docosahexaenoyl)-sn-glycero-3-phosphate + CTP + H(+) = 1-octadecanoyl-2-(4Z,7Z,10Z,13Z,16Z,19Z-docosahexaenoyl)-sn-glycero-3-cytidine-5'-diphosphate + diphosphate [RHEA:45668]
  1,2-di-(9Z-octadecenoyl)-sn-glycero-3-phosphate + CTP + H(+) = 1,2-di-(9Z-octadecenoyl)-sn-glycero-3-cytidine-5'-diphosphate + diphosphate [RHEA:45676]
